Inositol phosphate metabolism - Methanocorpusculum labreanum
KEGG pathway mla00562
Organism: Methanocorpusculum labreanum (Prokaryotes > Archaea > Methanobacteriota > Methanocorpusculum)
The steps and any description are KEGG's general ones. This genome's genes are matched to them by orthology.
Class: Metabolism > Carbohydrate metabolism

Reactions
* 1D-myo-Inositol 3-phosphate => myo-Inositol. 1D-myo-Inositol 3-phosphate + H2O <=> myo-Inositol + Orthophosphate (R01187, EC 3.1.3.25). Catalysed by myo-inositol-1(or 4)-monophosphatase: Mlab_0427.
* Inositol 1-phosphate => myo-Inositol. Inositol 1-phosphate + H2O <=> myo-Inositol + Orthophosphate (R01185, EC 3.1.3.25). Catalysed by myo-inositol-1(or 4)-monophosphatase: Mlab_0427.
* Glycerone phosphate => D-Glyceraldehyde 3-phosphate. D-Glyceraldehyde 3-phosphate <=> Glycerone phosphate (R01015, EC 5.3.1.1). Catalysed by triosephosphate isomerase (TIM): Mlab_1172.
* myo-Inositol 4-phosphate => myo-Inositol. myo-Inositol 4-phosphate + H2O <=> myo-Inositol + Orthophosphate (R01186, EC 3.1.3.25). Catalysed by myo-inositol-1(or 4)-monophosphatase: Mlab_0427.
